Organism: Actibacterium lipolyticum. Proteins placed by automatic annotation (unreviewed entries).

Member: enoyl-[acyl-carrier-protein] reductase (NADH) (EC 1.3.1.9). Genes: fabI_1 (COL8621_02005, A0A238KIQ2), fabI_2 (COL8621_02593, A0A238KP88)
  a 2,3-saturated acyl-[ACP] + NAD(+) = a (2E)-enoyl-[ACP] + NADH + H(+) [RHEA:10240]
Member: beta-ketoacyl-[acyl-carrier-protein] synthase III (EC 2.3.1.180). Genes: fabH (COL8621_01819, A0A238KGP7)
  malonyl-[ACP] + acetyl-CoA + H(+) = 3-oxobutanoyl-[ACP] + CO2 + CoA [RHEA:12080]
Member: 3-hydroxyacyl-[acyl-carrier-protein] dehydratase (EC 4.2.1.59). Genes: fabA (COL8621_02591, A0A238KRD5)
  a (3R)-hydroxyacyl-[ACP] = a (2E)-enoyl-[ACP] + H2O [RHEA:13097]
Member: 3-oxoacyl-[acyl-carrier-protein] reductase (EC 1.1.1.100). Genes: fabG_6 (COL8621_01893, A0A238KJ82)
  a (3R)-hydroxyacyl-[ACP] + NADP(+) = a 3-oxoacyl-[ACP] + NADPH + H(+) [RHEA:17397]
Member: beta-ketoacyl-[acyl-carrier-protein] synthase I (EC 2.3.1.41); beta-ketoacyl-[acyl-carrier-protein] synthase II (EC 2.3.1.179). Genes: fabF_2 (COL8621_01890, A0A238KHE4)
  a fatty acyl-[ACP] + malonyl-[ACP] + H(+) = a 3-oxoacyl-[ACP] + holo-[ACP] + CO2 [RHEA:22836]
  (9Z)-hexadecenoyl-[ACP] + malonyl-[ACP] + H(+) = 3-oxo-(11Z)-octadecenoyl-[ACP] + holo-[ACP] + CO2 [RHEA:55040]
Other members. Genes: acpP_3 (COL8621_01892, A0A238KHF4), accB (COL8621_02197, A0A238KK17)

Pathway: fatty acid biosynthesis (lipid metabolism) in Actibacterium lipolyticum.
